Akkermansia muciniphila Akk14745b
=================================

Carbohydrate-active enzymes of this genome, by CAZy family (locus or protein name [GenBank protein]).
Taxonomy ID: 239935
Lineage: cellular organisms; Bacteria; Pseudomonadati; PVC group; Verrucomicrobiota; Verrucomicrobiia; Verrucomicrobiales; Akkermansiaceae; Akkermansia
Glycoside Hydrolases (GH) in 58 proteins; GlycosylTransferases (GT) in 53 proteins; Polysaccharide Lyases (PL) in 1 proteins; Carbohydrate Esterases (CE) in 5 proteins; Carbohydrate-Binding Modules (CBM) in 8 proteins

GH2 (5): J5W65_08590 [QWP18679.1]; J5W65_02990 [QWP19798.1]; J5W65_04465 [QWP20073.1]; J5W65_08585 [QWP18678.1]; J5W65_01735 [QWP19561.1]
GH2+CBM32 (1): J5W65_08600 [QWP18681.1]
GH3 (1): J5W65_11240 (NagZ) [QWP19175.1]
GH13 (3): J5W65_09260 [QWP18805.1]; J5W65_08470 (fragment) [QWP18657.1]; J5W65_09560 [QWP20411.1]
GH16 (2): J5W65_11235 [QWP19174.1]; J5W65_03940 (fragment) [QWP19975.1]
GH20 (11): J5W65_05545 [QWP20272.1]; J5W65_09575 [QWP18864.1]; J5W65_02075 [QWP19625.1]; J5W65_02225 [QWP19653.1]; J5W65_04755 [QWP20125.1]; J5W65_10550 [QWP19043.1]; J5W65_11405 [QWP19207.1]; J5W65_11485 [QWP19222.1]; J5W65_10555 [QWP19044.1]; J5W65_10105 [QWP18963.1]; J5W65_08610 [QWP18683.1]
GH27 (1): J5W65_06390 [QWP18276.1]
GH29 (4): J5W65_06355 [QWP18270.1]; J5W65_04605 [QWP20095.1]; J5W65_02205 [QWP19650.1]; J5W65_00045 [QWP19262.1]
GH31 (1): J5W65_09855 [QWP18916.1]
GH31+CBM32 (1): J5W65_05440 [QWP20251.1]
GH33 (2): J5W65_03380 [QWP19870.1]; J5W65_09680 [QWP18883.1]
GH35 (1): J5W65_04205 [QWP20023.1]
GH35+CBM32 (1): J5W65_08700 [QWP18700.1]
GH36 (4): J5W65_02875 (fragment) [QWP19776.1]; J5W65_02870 (fragment) [QWP19775.1]; J5W65_04670 [QWP20108.1]; J5W65_01320 [QWP19490.1]
GH43 (1): J5W65_03810 [QWP19951.1]
GH57 (1): J5W65_09845 [QWP18914.1]
GH63 (1): J5W65_06785 (fragment) [QWP18344.1]
GH77 (1): J5W65_08390 [QWP18641.1]
GH84 (2): J5W65_02290 [QWP19666.1]; J5W65_00310 [QWP19305.1]
GH89 (2): J5W65_00350 [QWP19312.1]; J5W65_06580 [QWP18308.1]
GH95 (2): J5W65_01180 [QWP19463.1]; J5W65_06025 [QWP18206.1]
GH97 (1): J5W65_07375 [QWP18456.1]
GH105 (1): J5W65_04730 [QWP20120.1]
GH109 (1): J5W65_05030 [QWP20176.1]
GH110 (1): J5W65_07620 [QWP18496.1]
GH177 (1): J5W65_06535 [QWP18304.1]
GH181 (1): J5W65_08015 [QWP18573.1]
GHnc (2): J5W65_08950 [QWP20406.1]; J5W65_00850 [QWP20344.1]
GT2 (18): J5W65_05150 [QWP20200.1]; J5W65_03455 [QWP19883.1]; J5W65_09335 [QWP18820.1]; J5W65_05155 [QWP20201.1]; J5W65_11115 [QWP19151.1]; J5W65_11185 [QWP19164.1]; J5W65_08190 [QWP18603.1]; J5W65_04140 [QWP20011.1]; J5W65_05145 [QWP20199.1]; J5W65_05140 [QWP20198.1]; J5W65_08185 [QWP18602.1]; J5W65_05765 [QWP20312.1]; J5W65_02775 [QWP19758.1]; J5W65_03450 [QWP19882.1]; J5W65_11125 [QWP19153.1]; J5W65_11105 [QWP19149.1]; J5W65_04125 [QWP20008.1]; J5W65_11170 [QWP19162.1]
GT4 (9): J5W65_04150 [QWP20013.1]; J5W65_11140 [QWP19156.1]; J5W65_09850 [QWP18915.1]; J5W65_07290 [QWP18441.1]; J5W65_11135 [QWP19155.1]; J5W65_11165 [QWP19161.1]; J5W65_02475 [QWP19701.1]; J5W65_05805 [QWP20320.1]; J5W65_11160 [QWP19160.1]
GT8 (4): J5W65_05130 [QWP20196.1]; J5W65_04120 [QWP20007.1]; J5W65_03460 [QWP19884.1]; J5W65_05135 [QWP20197.1]
GT9 (1): J5W65_04130 [QWP20009.1]
GT10 (1): J5W65_04155 [QWP20014.1]
GT11 (1): J5W65_06130 [QWP18226.1]
GT19 (1): J5W65_10745 (LpxB) [QWP19080.1]
GT26 (1): J5W65_04810 [QWP20135.1]
GT28 (2): J5W65_03590 (MurG) [QWP19907.1]; J5W65_05290 [QWP20226.1]
GT30 (1): J5W65_02645 [QWP19735.1]
GT32 (1): J5W65_06135 [QWP18227.1]
GT35 (1): J5W65_01430 (GlgP) [QWP19508.1]
GT51 (3): J5W65_11335 [QWP19194.1]; J5W65_01095 [QWP19446.1]; J5W65_06690 [QWP18326.1]
GT101 (1): J5W65_11120 [QWP19152.1]
GT119 (1): J5W65_03585 [QWP19906.1]
GTnc (7): J5W65_06125 [QWP18225.1]; J5W65_05795 [QWP20318.1]; J5W65_03975 [QWP20370.1]; J5W65_03475 [QWP19887.1]; J5W65_03480 [QWP19888.1]; J5W65_11145 [QWP19157.1]; J5W65_04165 [QWP20016.1]
PL38 (1): J5W65_04245 (fragment) [QWP20030.1]
CE4 (2): J5W65_07805 (fragment) [QWP18533.1]; J5W65_07810 (fragment) [QWP18534.1]
CE9 (1): J5W65_05170 (NagA) [QWP20204.1]
CE11 (1): J5W65_10075 [QWP18957.1]
CE20 (1): J5W65_02535 [QWP19713.1]
CBM32 (1): J5W65_08595 [QWP18680.1]
CBM32+GH123 (1): J5W65_04360 [QWP20052.1]
CBM50 (1): J5W65_04450 [QWP20070.1]
CBM51+GH110 (1): J5W65_02680 [QWP19742.1]
CBMnc (1): J5W65_07485 [QWP18474.1]